Lipid metabolism > sphingolipid biosynthesis > ceramide kinase
Durio zibethinus, MapMan bin assignment (PLAZA 5.0)

Identifier: 5.4.13
Parent bin: Lipid metabolism > sphingolipid biosynthesis

Genes assigned to this bin (2):
- Duzib068G0107
- Duzib205G0908
